Pathway: MicroRNAs in cancer - Panthera pardus (leopard)
KEGG pathway ppad05206
Organism: Panthera pardus (leopard) (Eukaryotes > Animals > Mammals > Carnivora)
The steps and any description are KEGG's general ones. This genome's genes are matched to them by orthology.
Class: Human Diseases > Cancer: overview

Genes:
- WNT3A (109259603): protein Wnt-3a [K00312]
- WNT3 (109259748): proto-oncogene Wnt-3 isoform X1 [K00312]
- HMOX1 (109265494): heme oxygenase 1 [K00510; EC 1.14.14.18]
- DNMT1 (109254124): DNA (cytosine-5)-methyltransferase 1 isoform X1 [K00558; EC 2.1.1.37]
- PIK3CB (109259912): phosphatidylinositol 4,5-bisphosphate 3-kinase catalytic subunit beta isoform [K00922; EC 2.7.1.153]
- PIK3CD (109274075): phosphatidylinositol 4,5-bisphosphate 3-kinase catalytic subunit delta isoform isoform X1 [K00922; EC 2.7.1.153]
- PIK3CA (109275159): phosphatidylinositol 4,5-bisphosphate 3-kinase catalytic subunit alpha isoform [K00922; EC 2.7.1.153]
- PTEN (109255395): phosphatidylinositol 3,4,5-trisphosphate 3-phosphatase and dual-specificity protein phosphatase PTEN isoform X1 [K01110; EC 3.1.3.16, 3.1.3.48, 3.1.3.67]
- PLCG1 (109272437): 1-phosphatidylinositol 4,5-bisphosphate phosphodiesterase gamma-1 isoform X1 [K01116; EC 3.1.4.11]
- PLAU (109264427): urokinase-type plasminogen activator isoform X1 [K01348; EC 3.4.21.73]
- MMP9 (109272345): matrix metalloproteinase-9 [K01403; EC 3.4.24.35]
- GLS2 (109270340): glutaminase liver isoform, mitochondrial isoform X1 [K01425; EC 3.5.1.2]
- GLS (109274678): glutaminase kidney isoform, mitochondrial isoform X1 [K01425; EC 3.5.1.2]
- APC2 (109257701): adenomatous polyposis coli protein 2 [K02085]
- APC (109267599): adenomatous polyposis coli protein isoform X1 [K02085]
- CDK6 (109263689): cyclin-dependent kinase 6 [K02091; EC 2.7.11.22]
- BCL2 (109275625): apoptosis regulator Bcl-2 [K02161]
- 109255028: apoptosis regulator BCL-W [K02163]
- CASP3 (109251018): caspase-3 isoform X1 [K02187; EC 3.4.22.56]
- FZD3 (109262362): frizzled-3 isoform X1 [K02329]
- MCL1 (109256986): induced myeloid leukemia cell differentiation protein Mcl-1 [K02539]
- NFKB1 (109247385): nuclear factor NF-kappa-B p105 subunit isoform X1 [K02580]
- NOTCH1 (109258770): Notch 1 [K02599]
- PIK3R2 (109247606): phosphatidylinositol 3-kinase regulatory subunit beta [K02649]
- PIK3R3 (109266953): phosphatidylinositol 3-kinase regulatory subunit gamma [K02649]
- PIK3R1 (109275060): phosphatidylinositol 3-kinase regulatory subunit alpha isoform X1 [K02649]
- PRKCA (109277056): protein kinase C alpha type isoform X1 [K02677; EC 2.7.11.13]
- HRAS (109259759): GTPase HRas [K02833]
- SOS1 (109265500): son of sevenless homolog 1 isoform X1 [K03099]
- SOS2 (109268505): son of sevenless homolog 2 isoform X1 [K03099]
- PDGFA (109251089): platelet-derived growth factor subunit A isoform X1 [K04359]
- EGFR (109267979): epidermal growth factor receptor isoform X1 [K04361; EC 2.7.10.1]
- PDGFRA (109278988): platelet-derived growth factor receptor alpha [K04363; EC 2.7.10.1]
- GRB2 (109276940): growth factor receptor-bound protein 2 [K04364]
- RAF1 (109257492): RAF proto-oncogene serine/threonine-protein kinase isoform X1 [K04366; EC 2.7.11.1]
- MAP2K1 (109262816): dual specificity mitogen-activated protein kinase kinase 1 isoform X1 [K04368; EC 2.7.12.2]
- MAP2K2 (109255967): dual specificity mitogen-activated protein kinase kinase 2 isoform X1 [K04369; EC 2.7.12.2]
- MAPK1 (109259699): mitogen-activated protein kinase 1 [K04371; EC 2.7.11.24]
- MAPK3 (109261343): mitogen-activated protein kinase 3 [K04371; EC 2.7.11.24]
- MYC (109273136): myc proto-oncogene protein [K04377]
- STMN1 (109274348): stathmin 1 [K04381]
- CRK (109255155): adapter molecule crk isoform X1 [K04438]
- CRKL (109259695): crk-like protein [K04438]
- RPS6KA5 (109274454): ribosomal protein S6 kinase alpha-5 isoform X1 [K04445; EC 2.7.11.1]
- TP53 (109245932): cellular tumor antigen p53 [K04451]
- MAPK7 (109245794): mitogen-activated protein kinase 7 [K04464; EC 2.7.11.24]
- EP300 (109265617): histone acetyltransferase p300 [K04498; EC 2.3.1.48]
- CREBBP (109278438): LOW QUALITY PROTEIN: CREB-binding protein [K04498; EC 2.3.1.48]
- CCND1 (109246902): G1/S-specific cyclin-D1 [K04503]
- RHOA (109247805): transforming protein RhoA [K04513]
- ROCK1 (109248559): rho-associated protein kinase 1 isoform X1 [K04514; EC 2.7.11.39]
- BMPR2 (109259182): bone morphogenetic protein receptor type-2 [K04671; EC 2.7.11.30]
- STAT3 (109258518): signal transducer and activator of transcription 3 isoform X1 [K04692]
- SOCS1 (109278321): suppressor of cytokine signaling 1 [K04694]
- PIM1 (109271542): serine/threonine-protein kinase pim-1 [K04702; EC 2.7.11.1]
- ATM (109278700): serine-protein kinase ATM isoform X1 [K04728; EC 2.7.11.1]
- ERBB2 (109247423): receptor tyrosine-protein kinase erbB-2 isoform X1 [K05083; EC 2.7.10.1]
- ERBB3 (109270315): receptor tyrosine-protein kinase erbB-3 isoform X1 [K05084; EC 2.7.10.1]
- PDGFRB (109275948): platelet-derived growth factor receptor beta [K05089; EC 2.7.10.1]
- FGFR3 (109269781): fibroblast growth factor receptor 3 isoform X1 [K05094; EC 2.7.10.1]
- MET (109248389): hepatocyte growth factor receptor isoform X1 [K05099; EC 2.7.10.1]
- VEGFA (109271390): vascular endothelial growth factor A [K05448]
- EFNA3 (109256191): ephrin-A3 [K05462]
- EFNA1 (109256332): ephrin-A1 isoform X1 [K05462]
- EFNA4 (109256354): ephrin-A4 isoform X1 [K05462]
- EFNA2 (109257656): ephrin-A2 [K05462]
- EFNA5 (109267627): ephrin-A5 isoform X1 [K05462]
- ABCB1 (109263641): ATP-binding cassette, subfamily B (MDR/TAP), member 1 [K05658; EC 7.6.2.2]
- ABCC1 (109278375): ATP-binding cassette, subfamily C (CFTR/MRP), member 1 [K05665; EC 7.6.2.3]
- PAK4 (109256627): serine/threonine-protein kinase PAK 4 [K05734; EC 2.7.11.1]
- RDX (109278687): radixin isoform X1 [K05762]
- PLCG2 (109245637): 1-phosphatidylinositol 4,5-bisphosphate phosphodiesterase gamma-2 [K05859; EC 3.1.4.11]
- CDC25B (109274759): M-phase inducer phosphatase 2 isoform X1 [K05866; EC 3.1.3.48]
- CDC25C (109252124): M-phase inducer phosphatase 3 isoform X1 [K05867; EC 3.1.3.48]
- HDAC1 (109255290): histone deacetylase 1 isoform X1 [K06067; EC 3.5.1.98]
- HDAC2 (109263573): histone deacetylase 2 isoform X1 [K06067; EC 3.5.1.98]
- TNN (109252955): tenascin-N isoform X1 [K06252]
- TNR (109253015): tenascin-R [K06252]
- TNXB (109260500): tenascin-X isoform X1 [K06252]
- TNC (109269912): tenascin isoform X1 [K06252]
- CD44 (109279176): CD44 antigen isoform X1 [K06256]
- SHC1 (109256269): SHC-transforming protein 1 isoform X1 [K06279]
- ITGA5 (109249251): integrin alpha-5 [K06484]
- ABL1 (109250012): tyrosine-protein kinase ABL1 [K06619; EC 2.7.10.2]
- E2F3 (109252691): transcription factor E2F3 isoform X1 [K06620]
- 109255826: cyclin-dependent kinase inhibitor 2A [K06621]
- 109255843: cyclin-dependent kinase inhibitor 2A [K06621]
- CDKN1B (109268629): cyclin-dependent kinase inhibitor 1B isoform X1 [K06624]
- CDKN1A (109271531): cyclin-dependent kinase inhibitor 1 [K06625]
- CCNE1 (109251568): G1/S-specific cyclin-E1 [K06626]
- CCNE2 (109269512): G1/S-specific cyclin-E2 isoform X1 [K06626]
- MDM2 (109270482): E3 ubiquitin-protein ligase Mdm2 isoform X1 [K06643; EC 2.3.2.27]
- CDC25A (109247747): M-phase inducer phosphatase 1 isoform X1 [K06645; EC 3.1.3.48]
- IRS2 (109264073): LOW QUALITY PROTEIN: insulin receptor substrate 2 [K07187]
- MTOR (109274103): serine/threonine-protein kinase mTOR [K07203; EC 2.7.11.1]
- RPTOR (109276800): regulatory-associated protein of mTOR isoform X1 [K07204]
- IKBKB (109262264): inhibitor of nuclear factor kappa-B kinase subunit beta isoform X1 [K07209; EC 2.7.11.10]
- CYP1B1 (109265731): cytochrome P450 family 1 subfamily B1 [K07410; EC 1.14.14.1]
- CYP24A1 (109272242): vitamin D3 24-hydroxylase [K07436; EC 1.14.15.16]
- VIM (109273683): vimentin [K07606]
- KRAS (109268745): GTPase KRas isoform X1 [K07827]
- NRAS (109272105): GTPase NRas [K07828]
- MMP16 (109269455): matrix metalloproteinase-16 (membrane-inserted) [K07996; EC 3.4.24.-]
- EZR (109245373): ezrin isoform X1 [K08007]
- DDIT4 (109264390): DNA damage-inducible transcript 4 protein [K08270]
- ST14 (109250316): suppressor of tumorigenicity protein 14 [K08670; EC 3.4.21.109]
- HMGA2 (109270451): high mobility group protein HMGI-C isoform X1 [K09283]
- HOXD10 (109273458): homrobox protein Hox-D10 [K09295]
- ZEB1 (109276320): zinc finger E-box-binding homeobox 1 isoform X1 [K09299]
- E2F2 (109274297): transcription factor E2F2 [K09389]
- RASSF1 (109247848): ras association domain-containing protein 1 isoform X1 [K09850]
- MDM4 (109257045): protein Mdm4 [K10127]
- SERPINB5 (109275619): serpin B5 [K10139]
- CCNG1 (109267444): cyclin G1 [K10145]
- TP63 (109275308): tumor protein p63 [K10149]
- CCND2 (109276198): G1/S-specific cyclin-D2 [K10151]
- UBE2I (109278098): SUMO-conjugating enzyme UBC9 [K10577]
- BRCA1 (109258507): breast cancer type 1 susceptibility protein isoform X1 [K10605; EC 2.3.2.27]
- HDAC5 (109258180): histone deacetylase 5 isoform X1 [K11406; EC 3.5.1.98]
- HDAC4 (109264820): histone deacetylase 4 [K11406; EC 3.5.1.98]
- SIRT1 (109264323): NAD-dependent protein deacetylase sirtuin-1 isoform X1 [K11411; EC 2.3.1.286]
- EZH2 (109269218): [histone H3]-lysine27 N-trimethyltransferase EZH2 [K11430; EC 2.1.1.356]
- BMI1 (109273652): polycomb complex protein BMI-1 [K11459]
- DICER1 (109274517): endoribonuclease Dicer [K11592; EC 3.1.26.-]
- PTGS2 (109253602): prostaglandin G/H synthase 2 [K11987; EC 1.14.99.1]
- TRIM71 (109248708): E3 ubiquitin-protein ligase TRIM71 [K12035; EC 2.3.2.27]
- MARCKS (109263571): myristoylated alanine-rich C-kinase substrate [K12561]
- HNRNPK (109251713): heterogeneous nuclear ribonucleoprotein K [K12886]
- TGFB2 (109276581): transforming growth factor beta-2 isoform X1 [K13376]
- SLC7A1 (109266114): solute carrier family 7 (cationic amino acid transporter), member 1 [K13863]
- BAK1 (109271451): bcl-2 homologous antagonist/killer [K14021]
- SLC45A3 (109257457): solute carrier family 45 member 3 [K15379]
- IRS1 (109264970): insulin receptor substrate 1 [K16172]
- BCL2L11 (109264822): bcl-2-like protein 11 isoform X1 [K16341]
- THBS1 (109263182): thrombospondin-1 [K16857]
- PDCD4 (109272893): programmed cell death protein 4 [K16865]
- TIMP3 (109265476): metalloproteinase inhibitor 3 [K16866]
- SPRY2 (109264187): protein sprouty homolog 2 [K17383]
- PDGFB (109265580): platelet-derived growth factor subunit B isoform X1 [K17386]
- KIF23 (109262768): kinesin-like protein KIF23 isoform X1 [K17387]
- CDCA5 (109246705): sororin isoform X1 [K17390]
- IGF2BP1 (109247334): insulin-like growth factor 2 mRNA-binding protein 1 [K17391]
- DNMT3A (109267474): DNA (cytosine-5)-methyltransferase 3A [K17398; EC 2.1.1.37]
- ZFPM2 (109277947): zinc finger protein ZFPM2 [K17442]
- SHC4 (109263016): SHC-transforming protein 4 [K17449]
- E2F1 (109272548): transcription factor E2F1 isoform X1 [K17454]
- BMF (109263171): Bcl-2-modifying factor [K17460]
- RECK (109270150): reversion-inducing-cysteine-rich protein with kazal motifs [K17461]
- PRKCE (109278788): protein kinase C epsilon type isoform X1 [K18050; EC 2.7.11.13]
- PRKCB (109255537): protein kinase C beta type isoform X1 [K19662; EC 2.7.11.13]
- PRKCG (109259277): protein kinase C gamma type isoform X1 [K19663; EC 2.7.11.13]
- NOTCH2 (109272166): Notch 2 [K20994]
- NOTCH3 (109247511): Notch 3 [K20995]
- NOTCH4 (109260560): Notch 4 [K20996]
- 109261419: Notch 4 [K20996]
- FSCN1 (109251175): fascin [K23551]
- ZEB2 (109270606): zinc finger homeobox protein 2 [K23560]
- SOX4 (109252697): transcription factor SOX4 (SOX group C) [K23581]
- FOXP1 (109254486): forkhead box protein P1 [K23582]
